A KEGG organism pathway
Organism: Neomoorella thermoacetica DSM 2955 (Prokaryotes > Bacteria > Clostridia > Neomoorella)
Genes are placed on KEGG's reference pathway by orthology. The organism may not use every step.

## Reaction sequence 1
(1) CO2 => CO. CO + H2O + 2 Oxidized ferredoxin <=> CO2 + 2 Reduced ferredoxin + 2 H+ (R07157, EC 1.2.7.4). Catalysed by anaerobic carbon-monoxide dehydrogenase iron sulfur subunit: cooF (MOTHA_c13600); anaerobic carbon-monoxide dehydrogenase catalytic subunit: MOTHA_c12660, cooS1 (MOTHA_c20910).
(2) From the substrate of step 1: CO2 => Formate. Formate + NADP+ <=> CO2 + NADPH + H+ (R00134, EC 1.17.1.10). Catalysed by formate dehydrogenase (NADP+) alpha subunit: fdhF3 (MOTHA_c24590); formate dehydrogenase (NADP+) beta subunit: sfrB2 (MOTHA_c24610). Alternatively: CO2 + Hydrogen <=> Formate (R12754, EC 1.17.98.5, 1.17.98.-). Catalysed by iron hydrogenase HydA2: hndD2 (MOTHA_c19970).
(3) Formate + Tetrahydrofolate => 10-Formyltetrahydrofolate. Tetrahydrofolate + Formate + ATP <=> ADP + Orthophosphate + 10-Formyltetrahydrofolate (R00943, EC 6.3.4.3). Catalysed by formate--tetrahydrofolate ligase: fhs (MOTHA_c01150).
(4) 10-Formyltetrahydrofolate => 5,10-Methenyltetrahydrofolate. 5,10-Methenyltetrahydrofolate + H2O <=> 10-Formyltetrahydrofolate + H+ (R01655, EC 3.5.4.9). Catalysed by methylenetetrahydrofolate dehydrogenase (NADP+) / methenyltetrahydrofolate cyclohydrolase: folD (MOTHA_c15920).
(5) 5,10-Methenyltetrahydrofolate => 5,10-Methylenetetrahydrofolate. 5,10-Methylenetetrahydrofolate + NADP+ <=> 5,10-Methenyltetrahydrofolate + NADPH (R01220, EC 1.5.1.5). Catalysed by methylenetetrahydrofolate dehydrogenase (NADP+) / methenyltetrahydrofolate cyclohydrolase: folD.
(6) 5,10-Methylenetetrahydrofolate => 5-Methyltetrahydrofolate. 5-Methyltetrahydrofolate + NAD+ <=> 5,10-Methylenetetrahydrofolate + NADH + H+ (R07168, EC 1.5.1.54). Catalysed by methylenetetrahydrofolate reductase (NADH): yitJ (MOTHA_c12540).
(7) CO + 5-Methyltetrahydrofolate => Tetrahydrofolate + Acetyl-CoA. 5-Methyltetrahydrofolate + Co(I) corrinoid protein + H+ <=> Methyl-Co(III) corrinoid protein + Tetrahydrofolate (R02289, EC 2.1.1.258, 2.1.1.385). Catalysed by 5-methyltetrahydrofolate corrinoid/iron sulfur protein methyltransferase: acsE2 (MOTHA_c12600); [methyl-Co(III) methoxylated-aromatic-compound-specific corrinoid protein]---tetrahydrofolate methyltransferase: acsE4 (MOTHA_c13890), acsE1 (MOTHA_c04100). Then: Acetyl-CoA + Co(I) corrinoid protein + H+ <=> CO + Methyl-Co(III) corrinoid protein + CoA (R08433, EC 2.3.1.169). Catalysed by acetyl-CoA synthase: MOTHA_c12650. Alternatively: Tetrahydrofolate + Acetyl-CoA <=> 5-Methyltetrahydrofolate + CoA + CO (R10243, EC 2.1.1.258, 2.3.1.169). Catalysed by acetyl-CoA decarbonylase/synthase, CODH/ACS complex subunit delta: acsD (MOTHA_c12610); acetyl-CoA decarbonylase/synthase, CODH/ACS complex subunit gamma: acsC1 (MOTHA_c12640); acetyl-CoA synthase: MOTHA_c12650; 5-methyltetrahydrofolate corrinoid/iron sulfur protein methyltransferase: acsE2.

## Reaction sequence 2
(1) Acetyl-CoA <=> Acetyl phosphate. Acetyl-CoA + Orthophosphate <=> CoA + Acetyl phosphate (R00230, EC 2.3.1.8). Catalysed by putative phosphotransacetylase: pduL1 (MOTHA_c09040), pduL2 (MOTHA_c12430).
(2) Acetyl phosphate <=> Acetate. ATP + Acetate <=> ADP + Acetyl phosphate (R00315, EC 2.7.2.1). Catalysed by acetate kinase: ackA (MOTHA_c09850).

## Reaction sequence 3 (genes listed for only part of it)
(1) Acetyl-CoA => Pyruvate. 2 Reduced ferredoxin + Acetyl-CoA + CO2 + 2 H+ <=> 2 Oxidized ferredoxin + Pyruvate + CoA (R01196, EC 1.2.7.1, 1.2.7.11). Catalysed by pyruvate ferredoxin oxidoreductase alpha subunit: porA2 (MOTHA_c20390), porA1 (MOTHA_c04030); pyruvate ferredoxin oxidoreductase beta subunit: porB1 (MOTHA_c16730), porB2 (MOTHA_c20380), padI (MOTHA_c04040); pyruvate ferredoxin oxidoreductase delta subunit: porD2 (MOTHA_c20400); pyruvate ferredoxin oxidoreductase gamma subunit: porD1 (MOTHA_c16750), porC2 (MOTHA_c20410), padE (MOTHA_c04020); 2-oxoglutarate/2-oxoacid ferredoxin oxidoreductase subunit alpha: korA (MOTHA_c21040), padG1 (MOTHA_c00370); 2-oxoglutarate/2-oxoacid ferredoxin oxidoreductase subunit beta: korB2 (MOTHA_c21050), korB1 (MOTHA_c00380); pyruvate-ferredoxin/flavodoxin oxidoreductase: nifJ (MOTHA_c00680).
(2) Pyruvate => Oxaloacetate. Reaction R00344. No gene is listed for this step.
(3) Oxaloacetate => (S)-Malate. Reaction R00342. No gene is listed for this step.
(4) (S)-Malate <=> Fumarate. (S)-Malate <=> Fumarate + H2O (R01082, EC 4.2.1.2). Catalysed by fumarate hydratase subunit alpha: ttdA (MOTHA_c24250); fumarate hydratase subunit beta: fumB (MOTHA_c24240).
(5) Fumarate <=> Succinate. Reaction R10660. No gene is listed for this step.
(6) Succinate => Succinyl-CoA. ATP + Succinate + CoA <=> ADP + Orthophosphate + Succinyl-CoA (R00405, EC 6.2.1.5). Catalysed by succinyl-CoA synthetase alpha subunit: sucD2 (MOTHA_c04220); succinyl-CoA synthetase beta subunit: sucC (MOTHA_c04200).
(7) Succinyl-CoA => 2-Oxoglutarate. 2 Reduced ferredoxin + Succinyl-CoA + CO2 + 2 H+ <=> 2 Oxidized ferredoxin + 2-Oxoglutarate + CoA (R01197, EC 1.2.7.11, 1.2.7.3). Catalysed by 2-oxoglutarate/2-oxoacid ferredoxin oxidoreductase subunit alpha: korA, padG1; 2-oxoglutarate/2-oxoacid ferredoxin oxidoreductase subunit beta: korB2, korB1; 2-oxoglutarate ferredoxin oxidoreductase subunit delta: rsxB5 (MOTHA_c21030), ndhI1 (MOTHA_c00400); 2-oxoglutarate ferredoxin oxidoreductase subunit gamma: MOTHA_c21060.

## Further reactions
  Acetyl-CoA => Malonyl-CoA. ATP + Acetyl-CoA + HCO3- <=> ADP + Orthophosphate + Malonyl-CoA (R00742, EC 6.4.1.2). Catalysed by acetyl-CoA carboxylase, biotin carboxylase subunit: accC (MOTHA_c16010).
  Acetoacetyl-CoA => Acetyl-CoA. 2 Acetyl-CoA <=> CoA + Acetoacetyl-CoA (R00238, EC 2.3.1.9). Catalysed by acetyl-CoA C-acetyltransferase: thlA (MOTHA_c13270).
  Acetyl-CoA => Pyruvate. Pyruvate + CoA + Oxidized flavodoxin <=> Acetyl-CoA + CO2 + Reduced flavodoxin (R10866, EC 1.2.8.1). Catalysed by pyruvate-ferredoxin/flavodoxin oxidoreductase: nifJ.
  Pyruvate => Phosphoenolpyruvate. ATP + Pyruvate + Orthophosphate <=> AMP + Phosphoenolpyruvate + Diphosphate (R00206, EC 2.7.9.1). Catalysed by pyruvate, orthophosphate dikinase: ppdK (MOTHA_c06460).
  Isocitrate => cis-Aconitate. Isocitrate <=> cis-Aconitate + H2O (R01900, EC 4.2.1.3). Catalysed by aconitate hydratase: dmdA1 (MOTHA_c19960).
  cis-Aconitate => Citrate. Citrate <=> cis-Aconitate + H2O (R01325, EC 4.2.1.3). Catalysed by aconitate hydratase: dmdA1.
  Acetate => Acetyl-CoA. ATP + Acetate + CoA <=> AMP + Diphosphate + Acetyl-CoA (R00235, EC 6.2.1.1). Catalysed by acetyl-CoA synthetase: acsA (MOTHA_c23020).

## Compounds on the reference map, across all species
CO2; Pyruvate; Acetyl-CoA; 2-Oxoglutarate; Acetate; Oxaloacetate; Succinate; Glyoxylate; Formate; Phosphoenolpyruvate; Malonyl-CoA; Succinyl-CoA; Propanoyl-CoA; Tetrahydrofolate; Fumarate; 5,10-Methylenetetrahydrofolate; (S)-Malate; Citrate; 3-Oxopropanoate; Acetyl phosphate; Succinate semialdehyde; 10-Formyltetrahydrofolate; CO; HCO3-; Isocitrate; Acetoacetyl-CoA; cis-Aconitate; 5-Methyltetrahydrofolate; 5,10-Methenyltetrahydrofolate; (3S)-Citryl-CoA; (S)-Methylmalonyl-CoA; Crotonoyl-CoA; Propenoyl-CoA; 4-Hydroxybutanoic acid; (3S)-Citramalyl-CoA; 3-Hydroxypropanoate; (S)-3-Hydroxybutanoyl-CoA; (R)-Methylmalonyl-CoA; L-Malyl-CoA; 3-Hydroxypropionyl-CoA; L-erythro-3-Methylmalyl-CoA; 2-Methylfumaryl-CoA; 4-Hydroxybutyryl-CoA; 3-Methylfumaryl-CoA

Name of this pathway: Carbon fixation pathways in prokaryotes - Neomoorella thermoacetica DSM 2955
KEGG pathway mthz00720
Class: Metabolism > Energy metabolism

Carbon fixation is an important pathway for autotrophs living in various environments. Plants and cyanobacteria fix CO2 as organic compounds using solar energy mainly by the reductive pentose phosphate cycle (also called Calvin cycle, Calvin-Benson cycle, or Calvin-Benson-Bassham cycle). There are, at least, five additional carbon fixation pathways known to exist in autotrophic bacteria and archaea, which differ in reducing compounds, energy source, and oxygen sensitivity of enzymes. (i) The reductive citric acid cycle (Arnon-Buchanan cycle) is found in microaerophiles and anaerobes, such as green sulfur bacteria. In one complete turn of this cycle, four molecules of CO2 are fixed by the enzymes that are sensitive to oxygen, resulting in the production of one molecule of oxaloacetate, which is itself an intermediate of the cycle. (ii) The reductive acetyl-CoA pathway (Wood-Ljungdahl pathway) is found in strictly anaerobic bacteria and archaea (Proteobacteria, Planctomycetes, Spirochaetes, and Euryarchaeota), some of which are methane-forming. A bifunctional enzyme, carbon monoxide dehydrogenase/acetyl-CoA synthase, catalyzes the reactions from CO2 to CO and from CO2 to a methyl group, and then to generate acetyl-CoA. (iii) The 3-hydroxypropionate bicycle is found in some green non-sulphur bacteria of the family Chloroflexaceae. In one complete turn of this bicycle, three molecules of bicarbonate are converted into one molecule of pyruvate. In addition, this bicycle provides the secondary benefit of useful intermediates for biosynthesis: acetyl-CoA, glyoxylate, and succinyl-CoA. (iv) The hydroxypropionate-hydroxybutyrate cycle is found in aerobic Crenarchaeota, Acidianus, Metallosphaera, and Sulfolobales. Some of the intermediates and the carboxylation reactions are the same as in the 3-hydroxypropionate bicycle. One complete turn of this cycle generates two molecules of acetyl-CoA, one of which is reutilized in the the cycle and the other is removed for cell material biosynthesis. (v) The dicarboxylate-hydroxybutyrate cycle was named after its intermediates: succinate (a kind of dicarboxylate) and hydroxybutyrate. This cycle has been found only in Ignicoccus hospitals, a strictly anaerobic hyperthermophilic archaea. Recent genome study suggests that this cycle may exist in Desulfurococcales (to which Ignicoccus belongs) and Thermoproteales (a taxon close to the origin of archaea). The first half of the cycle, from acetyl-CoA to succinate-CoA, corresponds to the reductive citric acid cycle and the latter half of the cycle, from succinate-CoA to two molecules of acetyl-CoA, corresponds to the hydroxypropionate-hydroxybutyrate cycle.

## Modules complete in this genome
  Reductive acetyl-CoA pathway (Wood-Ljungdahl pathway) (M00377)
  Phosphate acetyltransferase-acetate kinase pathway, acetyl-CoA => acetate (M00579)

## Related pathways
  Carbon fixation by Calvin cycle
